RNA processing > organelle machinery > RNA modification > C-to-U RNA editing > PPR-type RNA editing factor activities > RNA editing factor (MEF9)
Glycine max, MapMan bin assignment (PLAZA 5.0)

Identifier: 16.11.3.3.4.7
Parent bin: RNA processing > organelle machinery > RNA modification > C-to-U RNA editing > PPR-type RNA editing factor activities

Genes assigned to this bin (2):
- LOC100818060 (pentatricopeptide repeat-containing protein At1g62260, mitochondrial)
- LOC100805139 (pentatricopeptide repeat-containing protein At1g62260, mitochondrial)
